# PSME_00042195 targets (part 1 of 3)

Organism: Pseudotsuga menziesii
Source: PlantRegMap
Method: promoter scan with the factor's binding motif, no further support

Genes with the motif in their promoter (5323):
PSME_00000002, PSME_00000004, PSME_00000019, PSME_00000027, PSME_00000032, PSME_00000035, PSME_00000038, PSME_00000040, PSME_00000045, PSME_00000046, PSME_00000050, PSME_00000058, PSME_00000063, PSME_00000065, PSME_00000097, PSME_00000101, PSME_00000129, PSME_00000136, PSME_00000137, PSME_00000170, PSME_00000175, PSME_00000185, PSME_00000192, PSME_00000197, PSME_00000200,
PSME_00000207, PSME_00000218, PSME_00000229, PSME_00000240, PSME_00000266, PSME_00000328, PSME_00000331, PSME_00000337, PSME_00000338, PSME_00000343, PSME_00000349, PSME_00000367, PSME_00000368, PSME_00000380, PSME_00000381, PSME_00000387, PSME_00000389, PSME_00000400, PSME_00000412, PSME_00000414, PSME_00000418, PSME_00000430, PSME_00000440, PSME_00000444, PSME_00000445,
PSME_00000446, PSME_00000455, PSME_00000460, PSME_00000476, PSME_00000482, PSME_00000505, PSME_00000536, PSME_00000545, PSME_00000547, PSME_00000554, PSME_00000568, PSME_00000575, PSME_00000577, PSME_00000578, PSME_00000588, PSME_00000589, PSME_00000590, PSME_00000594, PSME_00000603, PSME_00000610, PSME_00000611, PSME_00000629, PSME_00000636, PSME_00000643, PSME_00000646,
PSME_00000649, PSME_00000665, PSME_00000671, PSME_00000725, PSME_00000727, PSME_00000739, PSME_00000757, PSME_00000759, PSME_00000766, PSME_00000775, PSME_00000780, PSME_00000783, PSME_00000803, PSME_00000822, PSME_00000838, PSME_00000840, PSME_00000844, PSME_00000846, PSME_00000862, PSME_00000874, PSME_00000876, PSME_00000878, PSME_00000883, PSME_00000893, PSME_00000911,
PSME_00000925, PSME_00000935, PSME_00000949, PSME_00000950, PSME_00000953, PSME_00000973, PSME_00000990, PSME_00000992, PSME_00000994, PSME_00001024, PSME_00001037, PSME_00001046, PSME_00001055, PSME_00001065, PSME_00001067, PSME_00001073, PSME_00001108, PSME_00001128, PSME_00001129, PSME_00001142, PSME_00001146, PSME_00001149, PSME_00001154, PSME_00001168, PSME_00001176,
PSME_00001178, PSME_00001180, PSME_00001242, PSME_00001248, PSME_00001274, PSME_00001293, PSME_00001311, PSME_00001312, PSME_00001325, PSME_00001352, PSME_00001359, PSME_00001386, PSME_00001408, PSME_00001412, PSME_00001430, PSME_00001458, PSME_00001467, PSME_00001469, PSME_00001470, PSME_00001474, PSME_00001477, PSME_00001480, PSME_00001484, PSME_00001488, PSME_00001492,
PSME_00001494, PSME_00001496, PSME_00001509, PSME_00001515, PSME_00001524, PSME_00001526, PSME_00001528, PSME_00001535, PSME_00001536, PSME_00001550, PSME_00001557, PSME_00001560, PSME_00001561, PSME_00001576, PSME_00001586, PSME_00001623, PSME_00001625, PSME_00001644, PSME_00001652, PSME_00001659, PSME_00001677, PSME_00001691, PSME_00001693, PSME_00001703, PSME_00001718,
PSME_00001732, PSME_00001747, PSME_00001749, PSME_00001756, PSME_00001778, PSME_00001784, PSME_00001786, PSME_00001793, PSME_00001798, PSME_00001801, PSME_00001804, PSME_00001805, PSME_00001808, PSME_00001830, PSME_00001839, PSME_00001840, PSME_00001847, PSME_00001860, PSME_00001870, PSME_00001876, PSME_00001886, PSME_00001922, PSME_00001923, PSME_00001935, PSME_00001937,
PSME_00001946, PSME_00001948, PSME_00001949, PSME_00001962, PSME_00001997, PSME_00002000, PSME_00002002, PSME_00002005, PSME_00002015, PSME_00002050, PSME_00002057, PSME_00002072, PSME_00002073, PSME_00002078, PSME_00002089, PSME_00002091, PSME_00002094, PSME_00002124, PSME_00002142, PSME_00002144, PSME_00002163, PSME_00002171, PSME_00002172, PSME_00002176, PSME_00002181,
PSME_00002191, PSME_00002222, PSME_00002225, PSME_00002238, PSME_00002257, PSME_00002262, PSME_00002267, PSME_00002268, PSME_00002269, PSME_00002274, PSME_00002283, PSME_00002286, PSME_00002298, PSME_00002306, PSME_00002307, PSME_00002314, PSME_00002315, PSME_00002329, PSME_00002361, PSME_00002388, PSME_00002396, PSME_00002403, PSME_00002404, PSME_00002427, PSME_00002428,
PSME_00002429, PSME_00002438, PSME_00002441, PSME_00002451, PSME_00002461, PSME_00002467, PSME_00002468, PSME_00002479, PSME_00002495, PSME_00002504, PSME_00002505, PSME_00002519, PSME_00002523, PSME_00002526, PSME_00002532, PSME_00002551, PSME_00002553, PSME_00002556, PSME_00002557, PSME_00002558, PSME_00002566, PSME_00002593, PSME_00002594, PSME_00002595, PSME_00002601,
PSME_00002607, PSME_00002616, PSME_00002619, PSME_00002626, PSME_00002629, PSME_00002667, PSME_00002668, PSME_00002675, PSME_00002679, PSME_00002691, PSME_00002720, PSME_00002725, PSME_00002734, PSME_00002737, PSME_00002740, PSME_00002744, PSME_00002765, PSME_00002766, PSME_00002769, PSME_00002785, PSME_00002793, PSME_00002812, PSME_00002829, PSME_00002832, PSME_00002834,
PSME_00002839, PSME_00002855, PSME_00002886, PSME_00002892, PSME_00002903, PSME_00002909, PSME_00002910, PSME_00002993, PSME_00003010, PSME_00003014, PSME_00003023, PSME_00003028, PSME_00003039, PSME_00003041, PSME_00003055, PSME_00003062, PSME_00003063, PSME_00003073, PSME_00003096, PSME_00003102, PSME_00003108, PSME_00003140, PSME_00003144, PSME_00003147, PSME_00003185,
PSME_00003197, PSME_00003224, PSME_00003229, PSME_00003251, PSME_00003255, PSME_00003256, PSME_00003269, PSME_00003275, PSME_00003276, PSME_00003277, PSME_00003278, PSME_00003319, PSME_00003367, PSME_00003372, PSME_00003373, PSME_00003374, PSME_00003381, PSME_00003382, PSME_00003387, PSME_00003392, PSME_00003399, PSME_00003426, PSME_00003439, PSME_00003459, PSME_00003460,
PSME_00003471, PSME_00003492, PSME_00003493, PSME_00003503, PSME_00003515, PSME_00003519, PSME_00003523, PSME_00003530, PSME_00003570, PSME_00003575, PSME_00003578, PSME_00003603, PSME_00003605, PSME_00003607, PSME_00003632, PSME_00003644, PSME_00003649, PSME_00003654, PSME_00003665, PSME_00003668, PSME_00003687, PSME_00003713, PSME_00003717, PSME_00003811, PSME_00003822,
PSME_00003825, PSME_00003838, PSME_00003847, PSME_00003854, PSME_00003858, PSME_00003863, PSME_00003864, PSME_00003868, PSME_00003871, PSME_00003877, PSME_00003885, PSME_00003886, PSME_00003888, PSME_00003889, PSME_00003891, PSME_00003893, PSME_00003898, PSME_00003902, PSME_00003909, PSME_00003916, PSME_00003919, PSME_00003935, PSME_00003944, PSME_00003945, PSME_00003949,
PSME_00003956, PSME_00003964, PSME_00003981, PSME_00003992, PSME_00004009, PSME_00004011, PSME_00004012, PSME_00004015, PSME_00004031, PSME_00004037, PSME_00004049, PSME_00004051, PSME_00004055, PSME_00004060, PSME_00004071, PSME_00004124, PSME_00004142, PSME_00004148, PSME_00004160, PSME_00004166, PSME_00004169, PSME_00004176, PSME_00004183, PSME_00004185, PSME_00004210,
PSME_00004213, PSME_00004244, PSME_00004253, PSME_00004255, PSME_00004274, PSME_00004278, PSME_00004279, PSME_00004286, PSME_00004315, PSME_00004320, PSME_00004326, PSME_00004338, PSME_00004342, PSME_00004351, PSME_00004365, PSME_00004369, PSME_00004402, PSME_00004403, PSME_00004422, PSME_00004426, PSME_00004430, PSME_00004447, PSME_00004450, PSME_00004456, PSME_00004476,
PSME_00004492, PSME_00004493, PSME_00004500, PSME_00004535, PSME_00004543, PSME_00004544, PSME_00004549, PSME_00004564, PSME_00004565, PSME_00004575, PSME_00004588, PSME_00004590, PSME_00004616, PSME_00004619, PSME_00004629, PSME_00004641, PSME_00004650, PSME_00004654, PSME_00004656, PSME_00004665, PSME_00004666, PSME_00004682, PSME_00004691, PSME_00004730, PSME_00004744,
PSME_00004746, PSME_00004753, PSME_00004767, PSME_00004777, PSME_00004795, PSME_00004798, PSME_00004818, PSME_00004820, PSME_00004821, PSME_00004849, PSME_00004850, PSME_00004873, PSME_00004878, PSME_00004884, PSME_00004888, PSME_00004890, PSME_00004892, PSME_00004901, PSME_00004915, PSME_00004917, PSME_00004932, PSME_00004951, PSME_00004953, PSME_00004968, PSME_00004985,
PSME_00005005, PSME_00005010, PSME_00005012, PSME_00005023, PSME_00005052, PSME_00005053, PSME_00005066, PSME_00005085, PSME_00005092, PSME_00005105, PSME_00005132, PSME_00005134, PSME_00005141, PSME_00005148, PSME_00005154, PSME_00005172, PSME_00005177, PSME_00005178, PSME_00005196, PSME_00005203, PSME_00005216, PSME_00005227, PSME_00005232, PSME_00005267, PSME_00005272,
PSME_00005284, PSME_00005313, PSME_00005325, PSME_00005333, PSME_00005353, PSME_00005362, PSME_00005363, PSME_00005375, PSME_00005379, PSME_00005390, PSME_00005394, PSME_00005406, PSME_00005408, PSME_00005435, PSME_00005437, PSME_00005447, PSME_00005472, PSME_00005474, PSME_00005476, PSME_00005478, PSME_00005490, PSME_00005499, PSME_00005519, PSME_00005520, PSME_00005540,
PSME_00005581, PSME_00005586, PSME_00005606, PSME_00005617, PSME_00005622, PSME_00005623, PSME_00005643, PSME_00005648, PSME_00005651, PSME_00005680, PSME_00005692, PSME_00005707, PSME_00005717, PSME_00005722, PSME_00005743, PSME_00005755, PSME_00005760, PSME_00005764, PSME_00005779, PSME_00005803, PSME_00005814, PSME_00005821, PSME_00005822, PSME_00005829, PSME_00005834,
PSME_00005839, PSME_00005848, PSME_00005868, PSME_00005871, PSME_00005878, PSME_00005884, PSME_00005897, PSME_00005910, PSME_00005911, PSME_00005927, PSME_00005942, PSME_00005955, PSME_00005984, PSME_00005985, PSME_00005994, PSME_00005998, PSME_00006003, PSME_00006013, PSME_00006030, PSME_00006042, PSME_00006044, PSME_00006045, PSME_00006060, PSME_00006065, PSME_00006075,
PSME_00006078, PSME_00006085, PSME_00006095, PSME_00006097, PSME_00006099, PSME_00006134, PSME_00006160, PSME_00006161, PSME_00006162, PSME_00006163, PSME_00006170, PSME_00006177, PSME_00006179, PSME_00006182, PSME_00006192, PSME_00006195, PSME_00006199, PSME_00006223, PSME_00006225, PSME_00006226, PSME_00006249, PSME_00006265, PSME_00006290, PSME_00006309, PSME_00006323,
PSME_00006331, PSME_00006332, PSME_00006334, PSME_00006339, PSME_00006343, PSME_00006349, PSME_00006350, PSME_00006377, PSME_00006378, PSME_00006392, PSME_00006404, PSME_00006412, PSME_00006421, PSME_00006422, PSME_00006425, PSME_00006429, PSME_00006454, PSME_00006455, PSME_00006467, PSME_00006482, PSME_00006526, PSME_00006528, PSME_00006556, PSME_00006565, PSME_00006568,
PSME_00006573, PSME_00006594, PSME_00006595, PSME_00006598, PSME_00006608, PSME_00006609, PSME_00006614, PSME_00006617, PSME_00006638, PSME_00006645, PSME_00006667, PSME_00006687, PSME_00006695, PSME_00006727, PSME_00006734, PSME_00006740, PSME_00006743, PSME_00006744, PSME_00006746, PSME_00006747, PSME_00006750, PSME_00006755, PSME_00006756, PSME_00006757, PSME_00006765,
PSME_00006779, PSME_00006815, PSME_00006816, PSME_00006821, PSME_00006831, PSME_00006838, PSME_00006864, PSME_00006866, PSME_00006869, PSME_00006874, PSME_00006887, PSME_00006898, PSME_00006902, PSME_00006908, PSME_00006910, PSME_00006911, PSME_00006915, PSME_00006929, PSME_00006938, PSME_00006984, PSME_00007012, PSME_00007015, PSME_00007023, PSME_00007028, PSME_00007030,
PSME_00007039, PSME_00007054, PSME_00007055, PSME_00007104, PSME_00007108, PSME_00007110, PSME_00007112, PSME_00007120, PSME_00007125, PSME_00007134, PSME_00007138, PSME_00007141, PSME_00007147, PSME_00007154, PSME_00007163, PSME_00007173, PSME_00007175, PSME_00007180, PSME_00007184, PSME_00007188, PSME_00007206, PSME_00007207, PSME_00007218, PSME_00007220, PSME_00007230,
PSME_00007248, PSME_00007262, PSME_00007272, PSME_00007276, PSME_00007281, PSME_00007305, PSME_00007309, PSME_00007310, PSME_00007319, PSME_00007321, PSME_00007325, PSME_00007344, PSME_00007373, PSME_00007389, PSME_00007412, PSME_00007414, PSME_00007425, PSME_00007459, PSME_00007467, PSME_00007498, PSME_00007510, PSME_00007546, PSME_00007604, PSME_00007642, PSME_00007657,
PSME_00007659, PSME_00007664, PSME_00007670, PSME_00007671, PSME_00007696, PSME_00007706, PSME_00007709, PSME_00007711, PSME_00007720, PSME_00007731, PSME_00007736, PSME_00007746, PSME_00007747, PSME_00007750, PSME_00007751, PSME_00007752, PSME_00007763, PSME_00007788, PSME_00007790, PSME_00007798, PSME_00007811, PSME_00007812, PSME_00007818, PSME_00007830, PSME_00007834,
PSME_00007839, PSME_00007842, PSME_00007854, PSME_00007874, PSME_00007912, PSME_00007941, PSME_00007945, PSME_00007952, PSME_00007956, PSME_00007957, PSME_00007959, PSME_00007960, PSME_00007993, PSME_00008005, PSME_00008010, PSME_00008034, PSME_00008038, PSME_00008054, PSME_00008056, PSME_00008061, PSME_00008130, PSME_00008133, PSME_00008163, PSME_00008166, PSME_00008174,
PSME_00008185, PSME_00008197, PSME_00008199, PSME_00008216, PSME_00008221, PSME_00008225, PSME_00008226, PSME_00008227, PSME_00008231, PSME_00008251, PSME_00008262, PSME_00008278, PSME_00008314, PSME_00008320, PSME_00008347, PSME_00008375, PSME_00008390, PSME_00008395, PSME_00008401, PSME_00008411, PSME_00008438, PSME_00008449, PSME_00008461, PSME_00008463, PSME_00008466,
PSME_00008469, PSME_00008470, PSME_00008494, PSME_00008516, PSME_00008528, PSME_00008533, PSME_00008537, PSME_00008543, PSME_00008554, PSME_00008562, PSME_00008577, PSME_00008580, PSME_00008591, PSME_00008607, PSME_00008643, PSME_00008708, PSME_00008711, PSME_00008736, PSME_00008738, PSME_00008752, PSME_00008758, PSME_00008772, PSME_00008774, PSME_00008786, PSME_00008789,
PSME_00008792, PSME_00008821, PSME_00008833, PSME_00008843, PSME_00008845, PSME_00008846, PSME_00008852, PSME_00008859, PSME_00008863, PSME_00008872, PSME_00008874, PSME_00008883, PSME_00008894, PSME_00008896, PSME_00008912, PSME_00008915, PSME_00008932, PSME_00008946, PSME_00008960, PSME_00008965, PSME_00008982, PSME_00008989, PSME_00009003, PSME_00009005, PSME_00009014,
PSME_00009024, PSME_00009033, PSME_00009038, PSME_00009039, PSME_00009047, PSME_00009053, PSME_00009059, PSME_00009065, PSME_00009068, PSME_00009071, PSME_00009098, PSME_00009132, PSME_00009133, PSME_00009152, PSME_00009167, PSME_00009188, PSME_00009195, PSME_00009205, PSME_00009207, PSME_00009218, PSME_00009219, PSME_00009234, PSME_00009242, PSME_00009259, PSME_00009267,
PSME_00009270, PSME_00009296, PSME_00009307, PSME_00009312, PSME_00009313, PSME_00009316, PSME_00009333, PSME_00009345, PSME_00009354, PSME_00009356, PSME_00009370, PSME_00009383, PSME_00009401, PSME_00009402, PSME_00009417, PSME_00009446, PSME_00009451, PSME_00009453, PSME_00009461, PSME_00009466, PSME_00009472, PSME_00009476, PSME_00009483, PSME_00009486, PSME_00009492,
PSME_00009501, PSME_00009503, PSME_00009506, PSME_00009509, PSME_00009530, PSME_00009533, PSME_00009542, PSME_00009547, PSME_00009552, PSME_00009561, PSME_00009582, PSME_00009587, PSME_00009597, PSME_00009599, PSME_00009605, PSME_00009607, PSME_00009611, PSME_00009613, PSME_00009625, PSME_00009641, PSME_00009647, PSME_00009653, PSME_00009656, PSME_00009663, PSME_00009664,
PSME_00009673, PSME_00009690, PSME_00009692, PSME_00009693, PSME_00009708, PSME_00009755, PSME_00009758, PSME_00009762, PSME_00009764, PSME_00009782, PSME_00009785, PSME_00009807, PSME_00009830, PSME_00009833, PSME_00009834, PSME_00009846, PSME_00009859, PSME_00009862, PSME_00009876, PSME_00009879, PSME_00009907, PSME_00009954, PSME_00009967, PSME_00009972, PSME_00009977,
PSME_00010010, PSME_00010011, PSME_00010025, PSME_00010026, PSME_00010071, PSME_00010093, PSME_00010097, PSME_00010107, PSME_00010132, PSME_00010136, PSME_00010142, PSME_00010153, PSME_00010161, PSME_00010182, PSME_00010195, PSME_00010202, PSME_00010216, PSME_00010220, PSME_00010263, PSME_00010265, PSME_00010272, PSME_00010280, PSME_00010281, PSME_00010282, PSME_00010290,
PSME_00010303, PSME_00010309, PSME_00010310, PSME_00010313, PSME_00010315, PSME_00010319, PSME_00010334, PSME_00010342, PSME_00010358, PSME_00010360, PSME_00010373, PSME_00010376, PSME_00010378, PSME_00010399, PSME_00010420, PSME_00010422, PSME_00010427, PSME_00010428, PSME_00010429, PSME_00010463, PSME_00010464, PSME_00010477, PSME_00010517, PSME_00010536, PSME_00010539,
PSME_00010542, PSME_00010556, PSME_00010559, PSME_00010577, PSME_00010578, PSME_00010604, PSME_00010640, PSME_00010653, PSME_00010656, PSME_00010666, PSME_00010697, PSME_00010712, PSME_00010713, PSME_00010723, PSME_00010784, PSME_00010789, PSME_00010794, PSME_00010799, PSME_00010814, PSME_00010817, PSME_00010836, PSME_00010839, PSME_00010855, PSME_00010859, PSME_00010861,
PSME_00010864, PSME_00010890, PSME_00010892, PSME_00010897, PSME_00010899, PSME_00010913, PSME_00010914, PSME_00010918, PSME_00010947, PSME_00010949, PSME_00010956, PSME_00010977, PSME_00010984, PSME_00010986, PSME_00010993, PSME_00010994, PSME_00010996, PSME_00010998, PSME_00011018, PSME_00011024, PSME_00011031, PSME_00011033, PSME_00011039, PSME_00011046, PSME_00011056,
PSME_00011064, PSME_00011068, PSME_00011107, PSME_00011109, PSME_00011115, PSME_00011134, PSME_00011140, PSME_00011164, PSME_00011166, PSME_00011168, PSME_00011184, PSME_00011186, PSME_00011189, PSME_00011197, PSME_00011203, PSME_00011209, PSME_00011223, PSME_00011227, PSME_00011230, PSME_00011235, PSME_00011245, PSME_00011278, PSME_00011290, PSME_00011292, PSME_00011293,
PSME_00011298, PSME_00011340, PSME_00011359, PSME_00011360, PSME_00011377, PSME_00011393, PSME_00011395, PSME_00011397, PSME_00011421, PSME_00011438, PSME_00011443, PSME_00011446, PSME_00011465, PSME_00011471, PSME_00011483, PSME_00011492, PSME_00011508, PSME_00011536, PSME_00011538, PSME_00011556, PSME_00011557, PSME_00011572, PSME_00011586, PSME_00011602, PSME_00011615,
PSME_00011637, PSME_00011696, PSME_00011709, PSME_00011739, PSME_00011740, PSME_00011741, PSME_00011742, PSME_00011752, PSME_00011753, PSME_00011759, PSME_00011761, PSME_00011787, PSME_00011793, PSME_00011795, PSME_00011808, PSME_00011809, PSME_00011831, PSME_00011857, PSME_00011872, PSME_00011875, PSME_00011879, PSME_00011883, PSME_00011934, PSME_00011949, PSME_00011951,
PSME_00011954, PSME_00011960, PSME_00011968, PSME_00012011, PSME_00012029, PSME_00012057, PSME_00012063, PSME_00012064, PSME_00012069, PSME_00012090, PSME_00012093, PSME_00012148, PSME_00012149, PSME_00012159, PSME_00012209, PSME_00012218, PSME_00012234, PSME_00012269, PSME_00012273, PSME_00012275, PSME_00012290, PSME_00012294, PSME_00012304, PSME_00012309, PSME_00012311,
PSME_00012328, PSME_00012338, PSME_00012343, PSME_00012358, PSME_00012379, PSME_00012385, PSME_00012389, PSME_00012391, PSME_00012400, PSME_00012408, PSME_00012411, PSME_00012431, PSME_00012435, PSME_00012437, PSME_00012448, PSME_00012465, PSME_00012466, PSME_00012471, PSME_00012474, PSME_00012486, PSME_00012488, PSME_00012507, PSME_00012511, PSME_00012515, PSME_00012518,
PSME_00012522, PSME_00012526, PSME_00012542, PSME_00012549, PSME_00012554, PSME_00012557, PSME_00012563, PSME_00012623, PSME_00012638, PSME_00012654, PSME_00012659, PSME_00012661, PSME_00012694, PSME_00012699, PSME_00012711, PSME_00012717, PSME_00012718, PSME_00012733, PSME_00012739, PSME_00012758, PSME_00012765, PSME_00012791, PSME_00012806, PSME_00012811, PSME_00012812,
PSME_00012816, PSME_00012822, PSME_00012824, PSME_00012827, PSME_00012830, PSME_00012834, PSME_00012843, PSME_00012873, PSME_00012878, PSME_00012888, PSME_00012908, PSME_00012911, PSME_00012915, PSME_00012921, PSME_00012923, PSME_00012960, PSME_00012962, PSME_00012974, PSME_00012975, PSME_00012976, PSME_00012993, PSME_00013011, PSME_00013013, PSME_00013026, PSME_00013027,
PSME_00013028, PSME_00013048, PSME_00013082, PSME_00013084, PSME_00013102, PSME_00013114, PSME_00013115, PSME_00013121, PSME_00013125, PSME_00013128, PSME_00013152, PSME_00013180, PSME_00013189, PSME_00013191, PSME_00013207, PSME_00013211, PSME_00013221, PSME_00013224, PSME_00013225, PSME_00013235, PSME_00013251, PSME_00013256, PSME_00013274, PSME_00013284, PSME_00013287,
PSME_00013292, PSME_00013299, PSME_00013315, PSME_00013320, PSME_00013335, PSME_00013339, PSME_00013342, PSME_00013360, PSME_00013375, PSME_00013393, PSME_00013395, PSME_00013411, PSME_00013414, PSME_00013415, PSME_00013423, PSME_00013424, PSME_00013427, PSME_00013433, PSME_00013455, PSME_00013459, PSME_00013501, PSME_00013519, PSME_00013533, PSME_00013536, PSME_00013538,
PSME_00013562, PSME_00013583, PSME_00013588, PSME_00013592, PSME_00013610, PSME_00013644, PSME_00013648, PSME_00013654, PSME_00013666, PSME_00013680, PSME_00013688, PSME_00013693, PSME_00013697, PSME_00013706, PSME_00013715, PSME_00013725, PSME_00013746, PSME_00013750, PSME_00013757, PSME_00013763, PSME_00013782, PSME_00013788, PSME_00013816, PSME_00013819, PSME_00013820,
PSME_00013831, PSME_00013842, PSME_00013864, PSME_00013888, PSME_00013891, PSME_00013898, PSME_00013908, PSME_00013928, PSME_00013929, PSME_00013935, PSME_00013947, PSME_00013949, PSME_00013965, PSME_00013966, PSME_00013975, PSME_00013980, PSME_00013998, PSME_00014001, PSME_00014005, PSME_00014007, PSME_00014011, PSME_00014028, PSME_00014036, PSME_00014038, PSME_00014049,
PSME_00014052, PSME_00014058, PSME_00014062, PSME_00014065, PSME_00014066, PSME_00014081, PSME_00014105, PSME_00014119, PSME_00014120, PSME_00014133, PSME_00014134, PSME_00014144, PSME_00014190, PSME_00014197, PSME_00014205, PSME_00014211, PSME_00014212, PSME_00014222, PSME_00014225, PSME_00014226, PSME_00014231, PSME_00014240, PSME_00014246, PSME_00014249, PSME_00014258,
PSME_00014265, PSME_00014275, PSME_00014300, PSME_00014304, PSME_00014308, PSME_00014319, PSME_00014322, PSME_00014330, PSME_00014352, PSME_00014356, PSME_00014362, PSME_00014368, PSME_00014380, PSME_00014393, PSME_00014424, PSME_00014444, PSME_00014450, PSME_00014451, PSME_00014459, PSME_00014469, PSME_00014494, PSME_00014506, PSME_00014507, PSME_00014512, PSME_00014524,
PSME_00014527, PSME_00014530, PSME_00014538, PSME_00014546, PSME_00014556, PSME_00014566, PSME_00014575, PSME_00014600, PSME_00014603, PSME_00014605, PSME_00014613, PSME_00014614, PSME_00014619, PSME_00014622, PSME_00014636, PSME_00014638, PSME_00014655, PSME_00014667, PSME_00014669, PSME_00014708, PSME_00014709, PSME_00014710, PSME_00014717, PSME_00014748, PSME_00014750,
PSME_00014751, PSME_00014770, PSME_00014805, PSME_00014807, PSME_00014813, PSME_00014815, PSME_00014835, PSME_00014844, PSME_00014846, PSME_00014849, PSME_00014850, PSME_00014857, PSME_00014859, PSME_00014860, PSME_00014895, PSME_00014905, PSME_00014920, PSME_00014954, PSME_00014961, PSME_00014976, PSME_00014989, PSME_00014991, PSME_00015008, PSME_00015011, PSME_00015014,
PSME_00015020, PSME_00015025, PSME_00015026, PSME_00015032, PSME_00015035, PSME_00015059, PSME_00015080, PSME_00015092, PSME_00015113, PSME_00015159, PSME_00015168, PSME_00015194, PSME_00015211, PSME_00015216, PSME_00015219, PSME_00015250, PSME_00015252, PSME_00015262, PSME_00015266, PSME_00015273, PSME_00015288, PSME_00015295, PSME_00015309, PSME_00015326, PSME_00015352,
PSME_00015353, PSME_00015358, PSME_00015359, PSME_00015366, PSME_00015368, PSME_00015372, PSME_00015382, PSME_00015406, PSME_00015409, PSME_00015424, PSME_00015443, PSME_00015514, PSME_00015525, PSME_00015551, PSME_00015553, PSME_00015555, PSME_00015562, PSME_00015565, PSME_00015568, PSME_00015594, PSME_00015601, PSME_00015608, PSME_00015638, PSME_00015654, PSME_00015663,
PSME_00015668, PSME_00015694, PSME_00015710, PSME_00015722, PSME_00015733, PSME_00015766, PSME_00015769, PSME_00015793, PSME_00015794, PSME_00015802, PSME_00015803, PSME_00015813, PSME_00015816, PSME_00015820, PSME_00015825, PSME_00015842, PSME_00015849, PSME_00015854, PSME_00015856, PSME_00015861, PSME_00015918, PSME_00015921, PSME_00015924, PSME_00015939, PSME_00015949,
PSME_00015961, PSME_00015967, PSME_00015970, PSME_00015975, PSME_00015992, PSME_00016010, PSME_00016017, PSME_00016034, PSME_00016068, PSME_00016078, PSME_00016083, PSME_00016097, PSME_00016110, PSME_00016127, PSME_00016133, PSME_00016135, PSME_00016153, PSME_00016156, PSME_00016158, PSME_00016166, PSME_00016169, PSME_00016175, PSME_00016181, PSME_00016182, PSME_00016184,
PSME_00016192, PSME_00016197, PSME_00016201, PSME_00016208, PSME_00016223, PSME_00016247, PSME_00016251, PSME_00016261, PSME_00016262, PSME_00016288, PSME_00016291, PSME_00016325, PSME_00016332, PSME_00016349, PSME_00016350, PSME_00016351, PSME_00016355, PSME_00016393, PSME_00016411, PSME_00016450, PSME_00016451, PSME_00016475, PSME_00016478, PSME_00016479, PSME_00016486,
PSME_00016493, PSME_00016506, PSME_00016548, PSME_00016561, PSME_00016566, PSME_00016571, PSME_00016592, PSME_00016596, PSME_00016602, PSME_00016618, PSME_00016628, PSME_00016644, PSME_00016682, PSME_00016696, PSME_00016707, PSME_00016717, PSME_00016721, PSME_00016724, PSME_00016726, PSME_00016732, PSME_00016733, PSME_00016755, PSME_00016789, PSME_00016811, PSME_00016814,
PSME_00016821, PSME_00016840, PSME_00016859, PSME_00016870, PSME_00016886, PSME_00016908, PSME_00016917, PSME_00016926, PSME_00016927, PSME_00016933, PSME_00016967, PSME_00016985, PSME_00016997, PSME_00017001, PSME_00017007, PSME_00017024, PSME_00017034, PSME_00017035, PSME_00017046, PSME_00017056, PSME_00017071, PSME_00017072, PSME_00017077, PSME_00017098, PSME_00017106,
PSME_00017112, PSME_00017124, PSME_00017130, PSME_00017131, PSME_00017134, PSME_00017140, PSME_00017143, PSME_00017171, PSME_00017187, PSME_00017192, PSME_00017219, PSME_00017239, PSME_00017241, PSME_00017251, PSME_00017262, PSME_00017267, PSME_00017268, PSME_00017273, PSME_00017274, PSME_00017275, PSME_00017307, PSME_00017320, PSME_00017330, PSME_00017331, PSME_00017340,
PSME_00017414, PSME_00017416, PSME_00017427, PSME_00017440, PSME_00017504, PSME_00017516, PSME_00017524, PSME_00017530, PSME_00017532, PSME_00017539, PSME_00017540, PSME_00017561, PSME_00017563, PSME_00017569, PSME_00017577, PSME_00017588, PSME_00017593, PSME_00017603, PSME_00017632, PSME_00017636, PSME_00017640, PSME_00017658, PSME_00017667, PSME_00017670, PSME_00017671,
PSME_00017672, PSME_00017687, PSME_00017688, PSME_00017698, PSME_00017700, PSME_00017702, PSME_00017713, PSME_00017722, PSME_00017736, PSME_00017753, PSME_00017758, PSME_00017762, PSME_00017779, PSME_00017781, PSME_00017782, PSME_00017814, PSME_00017879, PSME_00017891, PSME_00017899, PSME_00017937, PSME_00017939, PSME_00017970, PSME_00017975, PSME_00017976, PSME_00017982,
PSME_00017991, PSME_00018004, PSME_00018006, PSME_00018014, PSME_00018015, PSME_00018062, PSME_00018068, PSME_00018087, PSME_00018091, PSME_00018093, PSME_00018101, PSME_00018110, PSME_00018111, PSME_00018132, PSME_00018134, PSME_00018147, PSME_00018156, PSME_00018157, PSME_00018165, PSME_00018171, PSME_00018175, PSME_00018200, PSME_00018202, PSME_00018204, PSME_00018213,
PSME_00018214, PSME_00018222, PSME_00018242, PSME_00018268, PSME_00018283, PSME_00018294, PSME_00018319, PSME_00018326, PSME_00018333, PSME_00018334, PSME_00018347, PSME_00018351, PSME_00018353, PSME_00018357, PSME_00018360, PSME_00018361, PSME_00018378, PSME_00018381, PSME_00018383, PSME_00018396, PSME_00018401, PSME_00018402, PSME_00018415, PSME_00018419, PSME_00018444,
PSME_00018446, PSME_00018455, PSME_00018456, PSME_00018462, PSME_00018466, PSME_00018476, PSME_00018487, PSME_00018491, PSME_00018500, PSME_00018502, PSME_00018510, PSME_00018540, PSME_00018546, PSME_00018547, PSME_00018585, PSME_00018588, PSME_00018599, PSME_00018603, PSME_00018630, PSME_00018636, PSME_00018638, PSME_00018643, PSME_00018676, PSME_00018680, PSME_00018684
